A KEGG organism pathway
Organism: Skermanella rosea (Prokaryotes > Bacteria > Alphaproteobacteria > Skermanella)
Projected from a reference pathway through KEGG orthologs, so not all of it need apply to this organism.

Reaction sequence 1:
1) Uracil <=> 5,6-Dihydrouracil. 5,6-Dihydrouracil + NAD+ <=> Uracil + NADH + H+ (R00977, EC 1.3.1.1). Catalysed by dihydropyrimidine dehydrogenase (NAD+) subunit PreT: JL101_008310; dihydropyrimidine dehydrogenase (NAD+) subunit PreA: preA (JL101_008315).
2) 5,6-Dihydrouracil <=> 3-Ureidopropionate. 5,6-Dihydrouracil + H2O <=> 3-Ureidopropionate (R02269, EC 3.5.2.2). Catalysed by dihydropyrimidinase: hydA (JL101_032605), hydA (JL101_003425), hydA (JL101_010445).
3) 3-Ureidopropionate => beta-Alanine. 3-Ureidopropionate + H2O <=> beta-Alanine + CO2 + Ammonia (R00905, EC 3.5.1.6). Catalysed by beta-ureidopropionase / N-carbamoyl-L-amino-acid hydrolase: JL101_003375, JL101_013510.
4) New starting compound: Thymine <=> (R)-5,6-Dihydrothymine. (R)-5,6-Dihydrothymine + NAD+ <=> Thymine + NADH + H+ (R11026, EC 1.3.1.1). Catalysed by dihydropyrimidine dehydrogenase (NAD+) subunit PreT: JL101_008310; dihydropyrimidine dehydrogenase (NAD+) subunit PreA: preA.
5) (R)-5,6-Dihydrothymine <=> (R)-3-Ureidoisobutyrate. (R)-5,6-Dihydrothymine + H2O <=> (R)-3-Ureidoisobutyrate (R03055, EC 3.5.2.2). Catalysed by dihydropyrimidinase: hydA.
6) (R)-3-Ureidoisobutyrate => (R)-3-Amino-2-methylpropanoate. (R)-3-Ureidoisobutyrate + H2O <=> (R)-3-Amino-2-methylpropanoate + CO2 + Ammonia (R04666, EC 3.5.1.6). Catalysed by beta-ureidopropionase / N-carbamoyl-L-amino-acid hydrolase: JL101_003375, JL101_013510.

Reaction sequence 2:
1) UMP <=> UDP. ATP + UMP <=> ADP + UDP (R00158, EC 2.7.4.22). Catalysed by uridylate kinase: pyrH (JL101_010760).
2) UDP <=> UTP. ATP + UDP <=> ADP + UTP (R00156, EC 2.7.4.6). Catalysed by nucleoside-diphosphate kinase: ndk (JL101_007465).
3) UTP => CTP. ATP + UTP + Ammonia <=> ADP + Orthophosphate + CTP (R00571, EC 6.3.4.2). Catalysed by CTP synthase: JL101_012245. Alternatively: ATP + UTP + L-Glutamine + H2O <=> ADP + Orthophosphate + CTP + L-Glutamate (R00573, EC 6.3.4.2). Catalysed by CTP synthase: JL101_012245.
4) CTP <=> CDP. ATP + CDP <=> ADP + CTP (R00570, EC 2.7.4.6). Catalysed by nucleoside-diphosphate kinase: ndk.

Reaction sequence 3:
1) L-Glutamine => Carbamoyl phosphate. 2 ATP + L-Glutamine + HCO3- + H2O <=> 2 ADP + Orthophosphate + L-Glutamate + Carbamoyl phosphate (R00575, EC 6.3.5.5). Catalysed by carbamoyl-phosphate synthase large subunit: carB (JL101_000250); carbamoyl-phosphate synthase small subunit: carA (JL101_013855).
2) Carbamoyl phosphate => N-Carbamoyl-L-aspartate. Carbamoyl phosphate + L-Aspartate <=> Orthophosphate + N-Carbamoyl-L-aspartate (R01397, EC 2.1.3.2). Catalysed by aspartate carbamoyltransferase catalytic subunit: JL101_013420, pyrB (JL101_024285).
3) N-Carbamoyl-L-aspartate <=> (S)-Dihydroorotate. (S)-Dihydroorotate + H2O <=> N-Carbamoyl-L-aspartate (R01993, EC 3.5.2.3). Catalysed by dihydroorotase: allB (JL101_031660), JL101_013425, pyrC (JL101_019575).
4) (S)-Dihydroorotate <=> Orotate. (S)-Dihydroorotate + Fumarate <=> Orotate + Succinate (R01867, EC 1.3.98.1). Catalysed by dihydroorotate dehydrogenase (fumarate): JL101_026530. Alternatively: (S)-Dihydroorotate + Quinone <=> Orotate + Hydroquinone (R01868, EC 1.3.5.2). Catalysed by dihydroorotate dehydrogenase: JL101_021890.
5) Orotate + 5-Phospho-alpha-D-ribose 1-diphosphate <=> Orotidine 5'-phosphate. Orotidine 5'-phosphate + Diphosphate <=> Orotate + 5-Phospho-alpha-D-ribose 1-diphosphate (R01870, EC 2.4.2.10). Catalysed by orotate phosphoribosyltransferase: JL101_019570.
6) Orotidine 5'-phosphate => UMP. Orotidine 5'-phosphate <=> UMP + CO2 (R00965, EC 4.1.1.23). Catalysed by orotidine-5'-phosphate decarboxylase: pyrF (JL101_020415).

Reaction sequence 4:
1) UDP => dUDP. dUDP + Thioredoxin disulfide + H2O <=> Thioredoxin + UDP (R02018, EC 1.17.4.1). Catalysed by ribonucleoside-diphosphate reductase alpha chain: JL101_006595, JL101_015550.
2) dUDP <=> dUTP. ATP + dUDP <=> ADP + dUTP (R02331, EC 2.7.4.6). Catalysed by nucleoside-diphosphate kinase: ndk.
3) dUTP => dUMP. dUTP + H2O <=> dUMP + Diphosphate (R02100, EC 3.6.1.23). Catalysed by dUTP diphosphatase: dut (JL101_028610).
4) dUMP => dTMP. 5,10-Methylenetetrahydrofolate + dUMP + NADPH + H+ <=> Tetrahydrofolate + dTMP + NADP+ (R06613, EC 2.1.1.148). Catalysed by thymidylate synthase (FAD): thyX (JL101_003635).
5) dTMP => dTDP. ATP + dTMP <=> ADP + dTDP (R02094, EC 2.7.4.9). Catalysed by dTMP kinase: tmk (JL101_012465).
6) dTDP <=> dTTP. ATP + dTDP <=> ADP + dTTP (R02093, EC 2.7.4.6). Catalysed by nucleoside-diphosphate kinase: ndk.

Reaction sequence 5:
1) ADP => dADP. dADP + Thioredoxin disulfide + H2O <=> Thioredoxin + ADP (R02017, EC 1.17.4.1). Catalysed by ribonucleoside-diphosphate reductase alpha chain: JL101_006595, JL101_015550.
2) dADP => dATP. ATP + dADP <=> ADP + dATP (R01137, EC 2.7.4.6). Catalysed by nucleoside-diphosphate kinase: ndk.
3) New starting compound: GDP => dGDP. dGDP + Thioredoxin disulfide + H2O <=> GDP + Thioredoxin (R02019, EC 1.17.4.1). Catalysed by ribonucleoside-diphosphate reductase alpha chain: JL101_006595, JL101_015550.
4) dGDP => dGTP. ATP + dGDP <=> ADP + dGTP (R01857, EC 2.7.4.6). Catalysed by nucleoside-diphosphate kinase: ndk.
5) New starting compound: CDP => dCDP. dCDP + Thioredoxin disulfide + H2O <=> Thioredoxin + CDP (R02024, EC 1.17.4.1). Catalysed by ribonucleoside-diphosphate reductase alpha chain: JL101_006595, JL101_015550.
6) dCDP <=> dCTP. ATP + dCDP <=> ADP + dCTP (R02326, EC 2.7.4.6). Catalysed by nucleoside-diphosphate kinase: ndk.
7) New starting compound: UDP => dUDP. Reaction R02018 (JL101_006595, JL101_015550), as in step 1 of reaction sequence 4.
8) dUDP <=> dUTP. Reaction R02331 (ndk), as in step 2 of reaction sequence 4.

Further reactions:
- 3-Oxopropanoate => 3-Hydroxypropanoate. 3-Hydroxypropanoate + NADP+ <=> 3-Oxopropanoate + NADPH + H+ (R09289, EC 1.1.1.-). Catalysed by 3-hydroxypropanoate dehydrogenase: JL101_032855; 3-hydroxy acid dehydrogenase / malonic semialdehyde reductase: JL101_012415.
- Uracil => UMP. UMP + Diphosphate <=> Uracil + 5-Phospho-alpha-D-ribose 1-diphosphate (R00966, EC 2.4.2.9). Catalysed by uracil phosphoribosyltransferase: upp (JL101_019980).
- UMP => Uridine. UMP + H2O <=> Uridine + Orthophosphate (R00963, EC 3.1.3.5). Catalysed by 5'/3'-nucleotidase: surE (JL101_015710), surE (JL101_016655); 5'-nucleotidase / UDP-sugar diphosphatase: JL101_022105.
- Uracil <=> Pseudouridine 5'-phosphate. Uracil + D-Ribose 5-phosphate <=> Pseudouridine 5'-phosphate + H2O (R01055, EC 4.2.1.70). Catalysed by pseudouridylate synthase: JL101_018630.
- dUMP => dUDP. ATP + dUMP <=> ADP + dUDP (R02098, EC 2.7.4.9). Catalysed by dTMP kinase: tmk.
- dUMP => Deoxyuridine. dUMP + H2O <=> Deoxyuridine + Orthophosphate (R02102, EC 3.1.3.5, 3.1.3.89). Catalysed by 5'/3'-nucleotidase: surE; 5'-nucleotidase: JL101_002625; 5'-nucleotidase / UDP-sugar diphosphatase: JL101_022105.
- Deoxyuridine <=> Uracil. Deoxyuridine + Orthophosphate <=> Uracil + 2-Deoxy-D-ribose 1-phosphate (R02484, EC 2.4.2.4). Catalysed by thymidine phosphorylase: deoA (JL101_023315).
- dTMP => Thymidine. dTMP + H2O <=> Thymidine + Orthophosphate (R01569, EC 3.1.3.5, 3.1.3.89). Catalysed by 5'/3'-nucleotidase: surE; 5'-nucleotidase: JL101_002625; 5'-nucleotidase / UDP-sugar diphosphatase: JL101_022105.
- Thymidine <=> Thymine + 2-Deoxy-D-ribose 1-phosphate. Thymidine + Orthophosphate <=> Thymine + 2-Deoxy-D-ribose 1-phosphate (R01570, EC 2.4.2.4). Catalysed by thymidine phosphorylase: deoA.
- dTTP => dTMP. dTTP + H2O <=> dTMP + Diphosphate (R11323, EC 3.6.1.9, 3.6.1.-). Catalysed by nucleoside triphosphate diphosphatase: mazG (JL101_012420); nucleoside triphosphate pyrophosphatase: JL101_027255, JL101_014480.
- UTP => UMP. UTP + H2O <=> UMP + Diphosphate (R00662, EC 3.6.1.9, 3.6.1.-). Catalysed by nucleoside triphosphate diphosphatase: mazG; nucleoside triphosphate pyrophosphatase: JL101_027255, JL101_014480.
- CTP => CMP. CTP + H2O <=> CMP + Diphosphate (R00515, EC 3.6.1.9, 3.6.1.-). Catalysed by nucleoside triphosphate diphosphatase: mazG; nucleoside triphosphate pyrophosphatase: JL101_027255, JL101_014480.
- Cytosine => Uracil. Cytosine + H2O <=> Uracil + Ammonia (R00974, EC 3.5.4.1). Catalysed by cytosine/creatinine deaminase: JL101_009160, JL101_019805.
- CMP => Cytidine. CMP + H2O <=> Cytidine + Orthophosphate (R00511, EC 3.1.3.5). Catalysed by 5'/3'-nucleotidase: surE; 5'-nucleotidase / UDP-sugar diphosphatase: JL101_022105.
- CMP <=> CDP. ATP + CMP <=> ADP + CDP (R00512, EC 2.7.4.25). Catalysed by CMP/dCMP kinase: cmk (JL101_020470).
- dCMP => Deoxycytidine. dCMP + H2O <=> Deoxycytidine + Orthophosphate (R01664, EC 3.1.3.5, 3.1.3.89). Catalysed by 5'/3'-nucleotidase: surE; 5'-nucleotidase: JL101_002625; 5'-nucleotidase / UDP-sugar diphosphatase: JL101_022105.
- dCMP <=> dCDP. ATP + dCMP <=> ADP + dCDP (R01665, EC 2.7.4.25). Catalysed by CMP/dCMP kinase: cmk.
- 2'-Deoxy-5-hydroxymethylcytidine-5'-diphosphate => 2'-Deoxy-5-hydroxymethylcytidine-5'-triphosphate. 2'-Deoxy-5-hydroxymethylcytidine-5'-diphosphate + ATP <=> 2'-Deoxy-5-hydroxymethylcytidine-5'-triphosphate + ADP (R00139, EC 2.7.4.6). Catalysed by nucleoside-diphosphate kinase: ndk.
- Deoxycytidine => Deoxyuridine. Deoxycytidine + H2O <=> Deoxyuridine + Ammonia (R02485, EC 3.5.4.5). Catalysed by cytidine deaminase: cdd (JL101_023300).
- dCTP => dUTP. dCTP + H2O <=> dUTP + Ammonia (R02325, EC 3.5.4.13). Catalysed by dCTP deaminase: dcd (JL101_017495).
- Cytidine => Uridine. Cytidine + H2O <=> Uridine + Ammonia (R01878, EC 3.5.4.5). Catalysed by cytidine deaminase: cdd.
- 5-Methylcytosine => Thymine. 5-Methylcytosine + H2O <=> Thymine + Ammonia (R01411, EC 3.5.4.1). Catalysed by cytosine/creatinine deaminase: JL101_009160, JL101_019805.
- 2',3'-Cyclic UMP => 3'-UMP. 2',3'-Cyclic UMP + H2O <=> 3'-UMP (R03538, EC 3.1.4.16). Catalysed by 2',3'-cyclic-nucleotide 2'-phosphodiesterase / 3'-nucleotidase: JL101_018785; 2',3'-cyclic-nucleotide 2'-phosphodiesterase: JL101_008865.
- 3'-UMP => Uridine. 3'-UMP + H2O <=> Uridine + Orthophosphate (R01877, EC 3.1.3.6). Catalysed by 2',3'-cyclic-nucleotide 2'-phosphodiesterase / 3'-nucleotidase: JL101_018785; 5'/3'-nucleotidase: surE.
- 2',3'-Cyclic CMP => 3'-CMP. 2',3'-Cyclic CMP + H2O <=> 3'-CMP (R03929, EC 3.1.4.16). Catalysed by 2',3'-cyclic-nucleotide 2'-phosphodiesterase / 3'-nucleotidase: JL101_018785; 2',3'-cyclic-nucleotide 2'-phosphodiesterase: JL101_008865.
- 3'-CMP => Cytidine. 3'-CMP + H2O <=> Cytidine + Orthophosphate (R02370, EC 3.1.3.6). Catalysed by 2',3'-cyclic-nucleotide 2'-phosphodiesterase / 3'-nucleotidase: JL101_018785; 5'/3'-nucleotidase: surE.

Compounds on the reference map, across all species:
UDP; DNA; RNA; CMP; CTP; L-Glutamine; UTP; Urea; beta-Alanine; UMP; Uracil; CDP; 5-Phospho-alpha-D-ribose 1-diphosphate; Carbamoyl phosphate; Thymine; Thymidine; 3-Oxopropanoate; dCMP; Orotate; Uridine; (S)-Dihydroorotate; dTDP; dTMP; dUMP; Cytosine; Malonate; 5,6-Dihydrouracil; N-Carbamoyl-L-aspartate; dCTP; dTTP; dUTP; Cytidine; Deoxyuridine; 2-Deoxy-D-ribose 1-phosphate; dCDP; Barbiturate; Deoxycytidine; 3',5'-Cyclic CMP; 3-Hydroxypropanoate; Orotidine 5'-phosphate; Pseudouridine 5'-phosphate; (R)-3-Amino-2-methylpropanoate; dUDP; 3'-UMP; Carbamate; Pseudouridine; Methylmalonate; 2',3'-Cyclic CMP; 2',3'-Cyclic UMP; 5-Methylcytosine; 3-Ureidopropionate; 5-Hydroxymethyldeoxycytidylate; 5-Methylbarbiturate; 3'-CMP; P1,P4-Bis(5'-uridyl) tetraphosphate; 2'-Deoxy-5-hydroxymethylcytidine-5'-diphosphate; 2'-Deoxy-5-hydroxymethylcytidine-5'-triphosphate; 3-Oxo-3-ureidopropanoate; (Z)-3-Ureidoacrylate peracid; (Z)-3-Peroxyaminoacrylate; Aminoacrylate; Ureidoacrylate; 3-Oxo-3-ureidoisobutyrate; (R)-5,6-Dihydrothymine; (R)-3-Ureidoisobutyrate; 3',5'-Cyclic UMP

This pathway is Pyrimidine metabolism - Skermanella rosea.
KEGG pathway sroe00240
Class: Metabolism > Nucleotide metabolism

Modules complete in this genome:
- Pyrimidine degradation, uracil => beta-alanine, thymine => 3-aminoisobutanoate (M00046)
- Pyrimidine ribonucleotide biosynthesis, UMP => UDP/UTP,CDP/CTP (M00052)

Related pathways:
- Pentose phosphate pathway; Arginine biosynthesis; Alanine, aspartate and glutamate metabolism; Valine, leucine and isoleucine degradation; beta-Alanine metabolism
